# External stimuli response > pathogen > pattern-triggered immunity (PTI) network > fungal elicitor response > protein kinase (PBL27/RLCK185)

Organism: Ananas comosus
Source: MapMan bin assignment (PLAZA 5.0)

Genes assigned to this bin (5):
- LOC109710403 (serine/threonine-protein kinase PBS1-like)
- LOC109720460 (probable serine/threonine-protein kinase PBL7)
- LOC109724221 (serine/threonine-protein kinase PBL27)
- LOC109708960 (serine/threonine-protein kinase PBL27-like)
- LOC109726516 (serine/threonine-protein kinase PBS1-like)

Identifier: 26.9.1.2.3
Parent bin: External stimuli response > pathogen > pattern-triggered immunity (PTI) network > fungal elicitor response
